Dimethylallyl diphosphate biosynthesis in Jezberella montanilacus

Class: Isoprenoid biosynthesis. Proteins placed by automatic annotation (unreviewed entries).

Sub-pathway: dimethylallyl diphosphate from (2E)-4-hydroxy-3-methylbutenyl diphosphate
Step 1 of 1: 4-hydroxy-3-methylbut-2-enyl diphosphate reductase (EC 1.17.7.4). Genes: ispH (BCM14_1927, A0A2T0XEW2)
  isopentenyl diphosphate + 2 oxidized [2Fe-2S]-[ferredoxin] + H2O = (2E)-4-hydroxy-3-methylbut-2-enyl diphosphate + 2 reduced [2Fe-2S]-[ferredoxin] + 2 H(+) [RHEA:24488]
  dimethylallyl diphosphate + 2 oxidized [2Fe-2S]-[ferredoxin] + H2O = (2E)-4-hydroxy-3-methylbut-2-enyl diphosphate + 2 reduced [2Fe-2S]-[ferredoxin] + 2 H(+) [RHEA:24825]
